Protein lipoylation via endogenous pathway in Marinobacter oulmenensis

Class: Protein modification. Proteins placed by automatic annotation (unreviewed entries).

Sub-pathway: protein N(6)-(lipoyl)lysine from octanoyl-[acyl-carrier-protein]
Step 1 of 2: lipoyl(octanoyl) transferase (EC 2.3.1.181). Genes: lipB (HNR38_003210, A0A840UCE6)
  octanoyl-[ACP] + L-lysyl-[protein] = N(6)-octanoyl-L-lysyl-[protein] + holo-[ACP] + H(+) [RHEA:17665]
Step 2 of 2: lipoyl synthase (EC 2.8.1.8). Genes: lipA (HNR38_003230, A0A840UCG7)
  [[Fe-S] cluster scaffold protein carrying a second [4Fe-4S](2+) cluster] + N(6)-octanoyl-L-lysyl-[protein] + 2 oxidized [2Fe-2S]-[ferredoxin] + 2 S-adenosyl-L-methionine + 4 H(+) = [[Fe-S] cluster scaffold protein] + N(6)-[(R)-dihydrolipoyl]-L-lysyl-[protein] + 4 Fe(3+) + 2 hydrogen sulfide + 2 5'-deoxyadenosine + 2 L-methionine + 2 reduced [2Fe-2S]-[ferredoxin] [RHEA:16585]
